EMBL GEMs Marinobacterium litorale DSM 23545: Nitrogen metabolism
Organism: Marinobacterium litorale DSM 23545
7 reactions and 7 genes.
The model file names no subsystems; reactions are grouped by the subsystem or pathway that their identifiers have in BiGG, VMH, KEGG or MetaCyc, so a group may be only a fragment of its pathway.

1. Allantoinase (ALLTN), EC 3.5.2.5
   Allantoin + H2O → Allantoate + H+  (cytosol)
   Genes: WP_027855021.1

2. GLYCL 2 (GLYCL_2), EC 2.1.2.10
   CO2 + 5,10-Methylenetetrahydrofolate + Nicotinamide adenine dinucleotide - reduced + Ammonium → Glycine + Nicotinamide adenine dinucleotide + 5,6,7,8-Tetrahydrofolate  (cytosol)
   Genes: WP_027853114.1 or WP_027853289.1 or WP_027855183.1

3. Nitric oxide dioxygenase (NODOx), EC 1.14.12.17
   Nicotinamide adenine dinucleotide - reduced + 2 Nitric oxide + 2 O2 → H+ + Nicotinamide adenine dinucleotide + 2 Nitrate  (cytosol)
   Genes: WP_027852837.1

4. Ferredoxin-nitrate reductase (NAR_syn), EC 1.7.7.2
   2 H+ + Nitrate + 2 Reduced ferredoxin → H2O + Nitrite + 2 Oxidized ferredoxin  (cytosol)
   Genes: WP_027855347.1

5. Nitrate reductase (Cytochrome c) periplasmic (NO3R3pp)
   4 H+ [cytosol] + Nitrate [cytosol] + 2 Ferrocytochrome C [cytosol] → H2O [cytosol] + Nitrite [cytosol] + 2 H+ [periplasm] + 2 Ferricytochrome c [cytosol]

6. Nitric oxide dioxygenase (NODOy), EC 1.14.12.17
   Nicotinamide adenine dinucleotide phosphate - reduced + 2 Nitric oxide + 2 O2 → H+ + Nicotinamide adenine dinucleotide phosphate + 2 Nitrate  (cytosol)
   Genes: WP_027852837.1

7. Ureidoglycolate hydrolase (UGLYCH), EC 3.5.3.19
   2 H+ + H2O + (-)-Ureidoglycolate → CO2 + Glyoxylate + 2 Ammonium  (cytosol)
   Genes: WP_027852627.1

Genes: WP_027855021.1, WP_027853114.1, WP_027853289.1, WP_027855183.1, WP_027855347.1, WP_027852837.1, WP_027852627.1